Pathway: Phagosome - Acanthaster planci (crown-of-thorns starfish)
KEGG pathway aplc04145
Organism: Acanthaster planci (crown-of-thorns starfish) (Eukaryotes > Animals > other Deuterostomes > Echinoderms)
The steps and any description are KEGG's general ones. This genome's genes are matched to them by orthology.
Class: Cellular Processes > Transport and catabolism

Interactions and regulation (reference wiring, genes placed by orthology)
The complex of eea1 + LOC110983444 binds pik3c3.

Genes
110984393: tyrosine-protein kinase SYK-like [K05855; EC 2.7.10.2]
110978433: syntaxin-7-like isoform X1 [K13813]
110973808: actin, muscle [K05692]
110980698: actin-5-like [K05692]
110982552: actin, cytoplasmic [K05692]
110982571: actin, cytoplasmic-like [K05692]
110982572: actin-15B-like [K05692]
110986135: actin-5C-like [K05692]
110986385: actin, cytoplasmic-like [K05692]
110976283: dynamin-1-like isoform X1 [K01528; EC 3.6.5.5]
stx18 (110973785): syntaxin-18-like [K08492]
sec22b (110988577): vesicle-trafficking protein SEC22b-like [K08517]
pik3ca (110976503): phosphatidylinositol 4,5-bisphosphate 3-kinase catalytic subunit alpha isoform-like [K00922; EC 2.7.1.153]
110979051: phosphatidylinositol 4,5-bisphosphate 3-kinase catalytic subunit beta isoform-like [K00922; EC 2.7.1.153]
110977729: phosphatidylinositol 3-kinase regulatory subunit alpha-like isoform X1 [K02649]
gapvd1 (110990096): GTPase-activating protein and VPS9 domain-containing protein 1-like [K27566]
110985472: rab5 GDP/GTP exchange factor-like isoform X1 [K20131]
LOC110983444 (110983444): ras-related protein Rab-5B-like [K07888]
eea1 (110983707): early endosome antigen 1-like [K12478]
pik3c3 (110987621): phosphatidylinositol 3-kinase catalytic subunit type 3-like isoform X1 [K00914; EC 2.7.1.137]
hgs (110978555): hepatocyte growth factor-regulated tyrosine kinase substrate-like [K12182]
110990397: V-type proton ATPase catalytic subunit [K02145; EC 7.1.2.2]
110979848: V-type proton ATPase subunit [K02147]
110982357: V-type proton ATPase subunit [K02148]
